Organism: Hydrogenophaga pseudoflava. Proteins placed by automatic annotation (unreviewed entries).

Sub-pathway: protein N(6)-(lipoyl)lysine from octanoyl-[acyl-carrier-protein]
Step 1 of 2: lipoyl(octanoyl) transferase (EC 2.3.1.181). Genes: lipB (HPF_02165, A0A4P6WWE0)
  octanoyl-[ACP] + L-lysyl-[protein] = N(6)-octanoyl-L-lysyl-[protein] + holo-[ACP] + H(+) [RHEA:17665]
Step 2 of 2: lipoyl synthase (EC 2.8.1.8). Genes: lipA (HPF_02160, A0A4P6WSV1)
  [[Fe-S] cluster scaffold protein carrying a second [4Fe-4S](2+) cluster] + N(6)-octanoyl-L-lysyl-[protein] + 2 oxidized [2Fe-2S]-[ferredoxin] + 2 S-adenosyl-L-methionine + 4 H(+) = [[Fe-S] cluster scaffold protein] + N(6)-[(R)-dihydrolipoyl]-L-lysyl-[protein] + 4 Fe(3+) + 2 hydrogen sulfide + 2 5'-deoxyadenosine + 2 L-methionine + 2 reduced [2Fe-2S]-[ferredoxin] [RHEA:16585]

Pathway: protein lipoylation via endogenous pathway (protein modification) in Hydrogenophaga pseudoflava.
